EMBL GEMs Lentibacillus halodurans CGMCC 1 3702: Nucleotide Metabolism
Organism: Lentibacillus halodurans CGMCC 1 3702
4 reactions and 4 genes.
The model file names no subsystems; reactions are grouped by the subsystem or pathway that their identifiers have in BiGG, VMH, KEGG or MetaCyc, so a group may be only a fragment of its pathway.

reaction | equation | compartment | EC | gene rule | PMID
Adenylate kinase (Inorganic triphosphate) | AMP + Inorganic triphosphate <=> ADP + Diphosphate | cytosol | 2.7.4.3 | WP_090240921.1 | -
CMP deaminase | CMP + H+ + H2O => Ammonium + UMP | cytosol | 3.5.4.12 | WP_090232043.1 | -
CTP synthase  NH3 | ATP + Ammonium + UTP => ADP + CTP + 2 H+ + Phosphate | cytosol | 6.3.4.2 | WP_090239516.1 | -
5-Methylcytosine aminohydrolase | H+ + H2O + 5-Methylcytosine <=> Ammonium + Thymine | cytosol | 3.5.4.1 | WP_090240464.1 | -